Organism: Streptomyces murinus. Proteins placed by automatic annotation (unreviewed entries).

Other members. Genes: HDA42_003783 (A0A7W3NQ14), HDA42_005660 (A0A7W3NTQ4), HDA42_002967 (A0A7W3RLY9)

Pathway: mycobactin biosynthesis (siderophore biosynthesis) in Streptomyces murinus.
